Organism: Amycolatopsis dendrobii. Proteins placed by automatic annotation (unreviewed entries).

Member: aconitate hydratase (EC 4.2.1.3). Genes: acnA (H4281_32860, A0A7W3ZEE6)
  citrate = D-threo-isocitrate [RHEA:10336]
Member: 3-isopropylmalate dehydratase (EC 4.2.1.33). Genes: leuC (H4281_18550, A0A7W3VYQ6)
  (2R,3S)-3-isopropylmalate = (2S)-2-isopropylmalate [RHEA:32287]

Pathway: propanoate degradation (organic acid metabolism) in Amycolatopsis dendrobii.
